Trans-cinnamate biosynthesis in Oryza glaberrima

Class: Phenylpropanoid metabolism. Proteins placed by automatic annotation (unreviewed entries).

Sub-pathway: trans-cinnamate from L-phenylalanine
Step 1 of 1: phenylalanine ammonia-lyase (EC 4.3.1.24); phenylalanine/tyrosine ammonia-lyase (EC 4.3.1.25). Genes: LOC127764519 (I1P2D6), LOC127761514 (I1P2D7), LOC127764562 (I1P2D8), LOC127763090 (I1P2D9), LOC127770505 (I1PN26), LOC127772145 (I1PN28), LOC127774730 (I1PVU8), ORGLA12G0122600 (I1R6S0)
  L-phenylalanine = (E)-cinnamate + NH4(+) [RHEA:21384]
